Pathway: Pyruvate metabolism - Piliocolobus tephrosceles (Ugandan red Colobus)
KEGG pathway pteh00620
Organism: Piliocolobus tephrosceles (Ugandan red Colobus) (Eukaryotes > Animals > Mammals > Primates)
Projected from a reference pathway through KEGG orthologs, so not all of it need apply to this organism.
Class: Metabolism > Carbohydrate metabolism

Pyruvate oxidation, pyruvate => acetyl-CoA (module M00307, complete in this genome)
1. Pyruvate + Thiamin diphosphate => 2-(alpha-Hydroxyethyl)thiamine diphosphate. Pyruvate + Thiamin diphosphate <=> 2-(alpha-Hydroxyethyl)thiamine diphosphate + CO2 (R00014, EC 1.2.4.1). Catalysed by pyruvate dehydrogenase E1 component subunit alpha: 111533570, PDHA2 (111527142), 111531707; pyruvate dehydrogenase E1 component subunit beta: PDHB (111534045).
2. 2-(alpha-Hydroxyethyl)thiamine diphosphate + Enzyme N6-(lipoyl)lysine <=> [Dihydrolipoyllysine-residue acetyltransferase] S-acetyldihydrolipoyllysine + Thiamin diphosphate (R03270, EC 1.2.4.1). Catalysed by pyruvate dehydrogenase E1 component subunit alpha: 111533570, PDHA2, 111531707; pyruvate dehydrogenase E1 component subunit beta: PDHB.
3. [Dihydrolipoyllysine-residue acetyltransferase] S-acetyldihydrolipoyllysine <=> Acetyl-CoA + Enzyme N6-(dihydrolipoyl)lysine. Acetyl-CoA + Enzyme N6-(dihydrolipoyl)lysine <=> CoA + [Dihydrolipoyllysine-residue acetyltransferase] S-acetyldihydrolipoyllysine (R02569, EC 2.3.1.12). Catalysed by pyruvate dehydrogenase E2 component (dihydrolipoyllysine-residue acetyltransferase): DLAT (111540130).
Alternative to steps 1-3: Pyruvate => Acetyl-CoA. Pyruvate + CoA + NAD+ <=> Acetyl-CoA + CO2 + NADH + H+ (R00209, EC 1.2.1.104). Catalysed by pyruvate dehydrogenase E1 component subunit alpha: 111533570, PDHA2, 111531707; pyruvate dehydrogenase E1 component subunit beta: PDHB; dihydrolipoyl dehydrogenase: DLD (111520374); pyruvate dehydrogenase E2 component (dihydrolipoyllysine-residue acetyltransferase): DLAT.
4. Enzyme N6-(dihydrolipoyl)lysine <=> Enzyme N6-(lipoyl)lysine. Enzyme N6-(dihydrolipoyl)lysine + NAD+ <=> Enzyme N6-(lipoyl)lysine + NADH + H+ (R07618, EC 1.8.1.4). Catalysed by dihydrolipoyl dehydrogenase: DLD.

Further reactions
(S)-Malate <=> Pyruvate + CO2. (S)-Malate + NADP+ <=> Pyruvate + CO2 + NADPH + H+ (R00216, EC 1.1.1.40). Catalysed by malate dehydrogenase (oxaloacetate-decarboxylating)(NADP+): ME3 (111540760), ME1 (111538034).
Oxaloacetate <=> (S)-Malate. (S)-Malate + NAD+ <=> Oxaloacetate + NADH + H+ (R00342, EC 1.1.1.37). Catalysed by malate dehydrogenase: MDH1 (111550617); malate dehydrogenase: MDH2 (111547066), 111527791.
Phosphoenolpyruvate => Pyruvate. ATP + Pyruvate <=> ADP + Phosphoenolpyruvate (R00200, EC 2.7.1.40). Catalysed by pyruvate kinase: PKM (111548313); pyruvate kinase isozymes R/L: PKLR (111543761).
Acetyl phosphate => Acetate. Acetyl phosphate + H2O <=> Acetate + Orthophosphate (R00317, EC 3.6.1.7). Catalysed by acylphosphatase: ACYP1 (111521042), ACYP2 (111524892).
Acetyl-CoA => Acetate. Acetyl-CoA + H2O <=> CoA + Acetate (R00227, EC 3.1.2.1). Catalysed by acetyl-CoA hydrolase: ACOT12 (111544509).
Acetate <=> Acetyl adenylate. ATP + Acetate <=> Diphosphate + Acetyl adenylate (R00316, EC 6.2.1.1). Catalysed by acetyl-CoA synthetase: ACSS2 (111548169), ACSS1 (111527248).
Acetyl adenylate <=> Acetyl-CoA. Acetyl adenylate + CoA <=> AMP + Acetyl-CoA (R00236, EC 6.2.1.1). Catalysed by acetyl-CoA synthetase: ACSS2, ACSS1.
Acetyl-CoA => Acetoacetyl-CoA. 2 Acetyl-CoA <=> CoA + Acetoacetyl-CoA (R00238, EC 2.3.1.9). Catalysed by acetyl-CoA C-acetyltransferase: ACAT2 (111547337), ACAT1 (111540101).
(S)-Malate <=> Pyruvate. (S)-Malate + NAD+ <=> Pyruvate + CO2 + NADH + H+ (R00214, EC 1.1.1.38). Catalysed by malate dehydrogenase (oxaloacetate-decarboxylating): ME2 (111539656).
Pyruvate => Oxaloacetate. ATP + Pyruvate + HCO3- <=> ADP + Orthophosphate + Oxaloacetate (R00344, EC 6.4.1.1). Catalysed by pyruvate carboxylase: PC (111522437).
Acetyl-CoA => Malonyl-CoA. ATP + Acetyl-CoA + HCO3- <=> ADP + Orthophosphate + Malonyl-CoA (R00742, EC 6.4.1.2). Catalysed by acetyl-CoA carboxylase / biotin carboxylase 2: ACACB (111538813); acetyl-CoA carboxylase / biotin carboxylase 1: ACACA (111537683).
(R)-Lactate => Pyruvate. (R)-Lactate + 2 Ferricytochrome c <=> Pyruvate + 2 Ferrocytochrome c + 2 H+ (R00197, EC 1.1.2.4). Catalysed by D-lactate dehydrogenase (cytochrome): LDHD (111536159).
Phosphoenolpyruvate => Pyruvate. Nucleoside triphosphate + Pyruvate <=> NDP + Phosphoenolpyruvate (R02320, EC 2.7.1.40). Catalysed by pyruvate kinase: PKM; pyruvate kinase isozymes R/L: PKLR.
Oxaloacetate <=> Phosphoenolpyruvate. GTP + Oxaloacetate <=> GDP + Phosphoenolpyruvate + CO2 (R00431, EC 4.1.1.32). Catalysed by phosphoenolpyruvate carboxykinase (GTP): PCK2 (111552909), PCK1 (111555669).
Oxaloacetate <=> Phosphoenolpyruvate. ITP + Oxaloacetate <=> IDP + Phosphoenolpyruvate + CO2 (R00726, EC 4.1.1.32). Catalysed by phosphoenolpyruvate carboxykinase (GTP): PCK2, PCK1.
(S)-Malate <=> Fumarate. (S)-Malate <=> Fumarate + H2O (R01082, EC 4.2.1.2). Catalysed by fumarate hydratase, class II: FH (111545225).
(S)-Lactate <=> Pyruvate. (S)-Lactate + NAD+ <=> Pyruvate + NADH + H+ (R00703, EC 1.1.1.27). Catalysed by L-lactate dehydrogenase: LDHA (111534913), LDHAL6A (111555090), LDHAL6B (111553705), 111524323, LDHC (111555091), 111525097, LDHB (111540640).
Ethanol <=> Acetaldehyde. Ethanol + NADP+ <=> Acetaldehyde + NADPH + H+ (R00746, EC 1.1.1.2). Catalysed by alcohol dehydrogenase (NADP+): AKR1A1 (111548764).
Acetaldehyde <=> Acetate. Acetaldehyde + NAD+ + H2O <=> Acetate + NADH + H+ (R00710, EC 1.2.1.3). Catalysed by aldehyde dehydrogenase (NAD+): ALDH3A2 (111528834), ALDH2 (111537053), ALDH1B1 (111534992); aldehyde dehydrogenase family 9 member A1: ALDH9A1 (111539280); aldehyde dehydrogenase family 7 member A1: ALDH7A1 (111529996).
Ethanol <=> Acetaldehyde. Ethanol + NAD+ <=> Acetaldehyde + NADH + H+ (R00754, EC 1.1.1.1). Catalysed by S-(hydroxymethyl)glutathione dehydrogenase / alcohol dehydrogenase: ADH5 (111525499); alcohol dehydrogenase 1/7: 113223322, 111534960, 113223323, 113223324, 111525512, ADH7 (111547956), 111547998; alcohol dehydrogenase 6: ADH6 (111525514); alcohol dehydrogenase 4: ADH4 (111525498).
(R)-S-Lactoylglutathione => (R)-Lactate. (R)-S-Lactoylglutathione + H2O <=> Glutathione + (R)-Lactate (R01736, EC 3.1.2.6). Catalysed by hydroxyacylglutathione hydrolase: HAGH (111524044).
(R)-Lactaldehyde <=> Methylglyoxal. (R)-Lactaldehyde + NAD+ <=> Methylglyoxal + NADH + H+ (R02527, EC 1.1.1.79). Catalysed by glyoxylate/hydroxypyruvate reductase: GRHPR (111536738).
(R)-S-Lactoylglutathione <=> Methylglyoxal. (R)-S-Lactoylglutathione <=> Glutathione + Methylglyoxal (R02530, EC 4.4.1.5). Catalysed by lactoylglutathione lyase: GLO1 (111543006).

Compounds on the reference map, across all species
Pyruvate; Acetyl-CoA; Acetate; Oxaloacetate; Succinate; Formate; Thiamin diphosphate; Phosphoenolpyruvate; Malonyl-CoA; Acetaldehyde; Fumarate; (S)-Malate; (S)-Lactate; Acetyl phosphate; (R)-Lactate; Acetoacetyl-CoA; (S)-Lactaldehyde; Ethanol; Methylglyoxal; (R)-Lactaldehyde; (R)-2-Hydroxybutane-1,2,4-tricarboxylate; (R)-2-Ethylmalate; alpha-Isopropylmalate; Acetylenedicarboxylate; (R)-S-Lactoylglutathione; 2-Hydroxyethylenedicarboxylate; 2-(alpha-Hydroxyethyl)thiamine diphosphate; Acetyl adenylate; 2-Propylmalate; Enzyme N6-(lipoyl)lysine; Enzyme N6-(dihydrolipoyl)lysine; [Dihydrolipoyllysine-residue acetyltransferase] S-acetyldihydrolipoyllysine

Modules complete in this genome
Pyruvate oxidation, pyruvate => acetyl-CoA (M00307)

Related pathways
Glycolysis / Gluconeogenesis; Citrate cycle (TCA cycle); Fatty acid biosynthesis; Alanine, aspartate and glutamate metabolism; Glycine, serine and threonine metabolism; Valine, leucine and isoleucine biosynthesis; Glyoxylate and dicarboxylate metabolism; Propanoate metabolism; Butanoate metabolism; Nicotinate and nicotinamide metabolism
